A KEGG organism pathway
Organism: Corynebacterium propinquum (Prokaryotes > Bacteria > Actinomycetota > Corynebacterium)
The steps and any description are KEGG's general ones. This genome's genes are matched to them by orthology.

Reactions:
  Dolichyl phosphate D-mannose + [Protein]-L-serine <=> Dolichyl phosphate + G13027 (R07620, EC 2.4.1.109). Catalysed by dolichyl-phosphate-mannose-protein mannosyltransferase: I6I69_09165.

The pathway described above: Other types of O-glycan biosynthesis - Corynebacterium propinquum
KEGG pathway cprp00514
Class: Metabolism > Glycan biosynthesis and metabolism

O-linked glycosylation is the attachment of monosaccharides to the hydroxyl groups of amino acids, mostly serine and threonine, and is found in eukaryotes, archaea and bacteria. O-glycans exhibit diverse types of modifications where the innermost monosaccharide is N-acetylgalactosamine (map00512), mannose in mammals (map00515), and others (this map) including N-acetylglucosamine, fucose, glucose, galactose, mannose in yeast and arabinose in plants.
